FAD biosynthesis in Cohnella thailandensis

Class: Cofactor biosynthesis. Proteins placed by automatic annotation (unreviewed entries).

Sub-pathway: FAD from FMN
Step 1 of 1: FAD synthase (EC 2.7.7.2); riboflavin kinase (EC 2.7.1.26). Genes: H7B67_21705 (A0A841T3V8)
  FMN + ATP + H(+) = FAD + diphosphate [RHEA:17237]
  riboflavin + ATP = FMN + ADP + H(+) [RHEA:14357]
